Coenzyme F0 biosynthesis in Amphritea opalescens

Class: Cofactor biosynthesis. Proteins placed by automatic annotation (unreviewed entries).

Member: 7,8-didemethyl-8-hydroxy-5-deazariboflavin synthase (EC 4.3.1.32). Genes: cofG (EH243_02520, A0A430KU96)
  5-amino-5-(4-hydroxybenzyl)-6-(D-ribitylimino)-5,6-dihydrouracil + S-adenosyl-L-methionine = 7,8-didemethyl-8-hydroxy-5-deazariboflavin + 5'-deoxyadenosine + L-methionine + NH4(+) + H(+) [RHEA:55204]
